Organism: Segatella baroniae B14. Proteins placed by automatic annotation (unreviewed entries).

Sub-pathway: sirohydrochlorin from precorrin-2
Step 1 of 1: precorrin-2 dehydrogenase (EC 1.3.1.76). Genes: PBR_0819 (D8E0J4)
  precorrin-2 + NAD(+) = sirohydrochlorin + NADH + 2 H(+) [RHEA:15613]

Pathway: siroheme biosynthesis (porphyrin-containing compound metabolism) in Segatella baroniae B14.
